Organism: Pan troglodytes

Receptors in cell-cell communication lists:
1. CD151: listed by ConnectomeDB2025; inferred from the human pair; PMID 16200075
2. CD44: listed by ConnectomeDB2025; inferred from the human pair; PMID 11825873

Ligand: MMP7